Apoptosis - fly - Cottoperca gobio
KEGG pathway cgob04214
Organism: Cottoperca gobio (Eukaryotes > Animals > Fishes > other Teleostei)
Genes are placed on KEGG's reference pathway by orthology. The organism may not use every step.
Class: Cellular Processes > Cell growth and death

Interactions and regulation (reference wiring, genes placed by orthology):
- elf2a group (elf2a, elf1, 115013523 [ELF1_2_4], 115022848 [ELF1_2_4]) induces expression of casp7/115016952 [CASP7].
- prdx4 inhibits xiap.
- xiap inhibits casp7/115016952 [CASP7] and traf4a.
- casp7/115016952 [CASP7] inhibits btf3l4/btf3/115023107 [EGD1], lmnb2/lmnb1, eif5 and parp1.
- traf4a activates map3k5/115021489 [MAP3K5].
- map3k5/115021489 [MAP3K5] indirectly activates mapk9 group (mapk9, mapk10, mapk8a, mapk8b).
- mapk9 group activates jun/june by phosphorylation.
- jun/june induces expression of dusp10.
- dusp10 inhibits mapk9 group.
- eif2ak3 activates atf4b.
- atf4b inhibits and represses expression of xiap.
- htra2 inhibits xiap.
- casp8/casp10/115022634 [CASP8] activates casp7/115016952 [CASP7].
- egfra activates kras/115012331 [KRAS].
- kras/115012331 [KRAS] activates braf.
- braf activates mapk3/mapk1.
- The complex of stk3 + lats1/lats2 inhibits and represses expression of xiap.
- atm activates 115007349 [TP63].
- atr activates 115007349 [TP63].
- traf6 activates the complex of tab2 + map3k7.
- map3k7 activates map2k7 by phosphorylation.
- map2k7 activates mapk9 group by phosphorylation.

Genes:
- btf3l4 (115007524): transcription factor BTF3 homolog 4 isoform X1 [K01527]
- btf3 (115016647): transcription factor BTF3 isoform X1 [K01527]
- 115023107: transcription factor BTF3 homolog 4-like [K01527]
- apaf1 (115028326): apoptotic protease-activating factor [K02084]
- traf6 (115025996): TNF receptor-associated factor 6 [K03175; EC 2.3.2.27]
- eif5 (115027605): translation initiation factor 5 [K03262]
- prdx4 (115018683): peroxiredoxin-4 [K03386; EC 1.11.1.24]
- egfra (115022485): epidermal growth factor receptor-like [K04361; EC 2.7.10.1]
- braf (115028355): serine/threonine-protein kinase B-raf isoform X1 [K04365; EC 2.7.11.1]
- mapk3 (115012254): mitogen-activated protein kinase 1-like [K04371; EC 2.7.11.24]
- mapk1 (115013460): mitogen-activated protein kinase 1 isoform X1 [K04371; EC 2.7.11.24]
- atf4b (115012736): LOW QUALITY PROTEIN: cyclic AMP-dependent transcription factor ATF-4 [K04374]
- 115016952: LOW QUALITY PROTEIN: caspase-3-like [K04397; EC 3.4.22.60]
- casp7 (115024673): caspase-7 [K04397; EC 3.4.22.60]
- 115022634: caspase-8-like isoform X1 [K04398; EC 3.4.22.61]
- casp8 (115022799): caspase-8-like [K04398; EC 3.4.22.61]
- casp10 (115026772): caspase-8-like isoform X1 [K04398; EC 3.4.22.61]
- tab2 (115028960): TGF-beta-activated kinase 1 and MAP3K7-binding protein 2 isoform X1 [K04404]
- stk3 (115015637): serine/threonine-protein kinase 3 isoform X1 [K04412]
- map3k5 (115003836): mitogen-activated protein kinase kinase kinase 5 isoform X1 [K04426; EC 2.7.11.25]
- 115021489: mitogen-activated protein kinase kinase kinase 5-like [K04426; EC 2.7.11.25]
- map3k7 (115028876): mitogen-activated protein kinase kinase kinase 7 isoform X1 [K04427; EC 2.7.11.25]
- map2k7 (115007203): dual specificity mitogen-activated protein kinase kinase 7 [K04431; EC 2.7.12.2]
- mapk9 (115015104): mitogen-activated protein kinase 9-like [K04440; EC 2.7.11.24]
- mapk10 (115016627): mitogen-activated protein kinase 10 isoform X1 [K04440; EC 2.7.11.24]
- mapk8a (115020041): mitogen-activated protein kinase 8 isoform X1 [K04440; EC 2.7.11.24]
- mapk8b (115024543): mitogen-activated protein kinase 8 isoform X1 [K04440; EC 2.7.11.24]
- jun (115007435): transcription factor AP-1-like [K04448]
- june (115016821): transcription factor AP-1-like [K04448]
- jun (115022963): transcription factor AP-1 [K04448]
- xiap (115014252): E3 ubiquitin-protein ligase XIAP [K04725; EC 2.3.2.27]
- aifm1 (115018714): apoptosis-inducing factor 1 [K04727; EC 1.-.-.-]
- atm (115018004): LOW QUALITY PROTEIN: serine-protein kinase ATM [K04728; EC 2.7.11.1]
- tspo (115007934): translocator protein [K05770]
- mfn2 (115019720): mitofusin-2 [K06030; EC 3.6.5.-]
- atr (115027174): serine/threonine-protein kinase ATR [K06640; EC 2.7.11.1]
- lmnb2 (115007272): lamin B [K07611]
- lmnb1 (115016956): lamin B [K07611]
- kras (115009461): GTPase KRas [K07827]
- 115012331: GTPase HRas-like [K07827]
- rhot1a (115012028): mitochondrial Rho GTPase 1-A isoform X1 [K07870; EC 3.6.5.-]
- htra2 (115027100): serine protease HTRA2, mitochondrial isoform X1 [K08669; EC 3.4.21.108]
- 115015632: cytochrome c-a-like [K08738]
- 115020399: cytochrome c [K08738]
- lats1 (115005984): serine/threonine-protein kinase LATS1 isoform X1 [K08791; EC 2.7.11.1]
- lats2 (115025987): serine/threonine-protein kinase LATS2 [K08791; EC 2.7.11.1]
- eif2ak3 (115027347): LOW QUALITY PROTEIN: eukaryotic translation initiation factor 2-alpha kinase 3 [K08860; EC 2.7.11.1]
- 115013523: ETS-related transcription factor Elf-2-like isoform X1 [K09428]
- elf2a (115014876): ETS-related transcription factor Elf-2-like isoform X1 [K09428]
- elf1 (115015159): ETS-related transcription factor Elf-4-like isoform X1 [K09428]
- 115022848: ETS-related transcription factor Elf-1-like isoform X1 [K09428]
- traf4a (115018135): TNF receptor-associated factor 4 [K09848]
- 115007349: LOW QUALITY PROTEIN: tumor protein 63-like [K10149]
- birc6 (115020147): baculoviral IAP repeat-containing protein 6 isoform X1 [K10586; EC 2.3.2.23]
- dnm1l (115009307): dynamin-1-like protein isoform X1 [K17065; EC 3.6.5.5]
- 115013359: dynamin-1-like protein isoform X1 [K17065; EC 3.6.5.5]
- 115028200: dynamin-1-like protein isoform X1 [K17065; EC 3.6.5.5]
- dusp10 (115003585): LOW QUALITY PROTEIN: dual specificity protein phosphatase 10 [K20216; EC 3.1.3.16, 3.1.3.48]
- parp1 (115003975): poly [ADP-ribose] polymerase 1 [K24070; EC 2.4.2.30]
